OBART07G25780 targets (part 4 of 7)
Oryza barthii, PlantRegMap

Method: promoter scan with the factor's binding motif, no further support

Genes with the motif in their promoter, continued:
OBART04G21620, OBART04G21640, OBART04G21700, OBART04G21750, OBART04G21780, OBART04G21790, OBART04G21840, OBART04G21950, OBART04G21960, OBART04G21980, OBART04G22000, OBART04G22040, OBART04G22050, OBART04G22090, OBART04G22210, OBART04G22250, OBART04G22260, OBART04G22370, OBART04G22380, OBART04G22390, OBART04G22400, OBART04G22450, OBART04G22460, OBART04G22490, OBART04G22520,
OBART04G22560, OBART04G22570, OBART04G22580, OBART04G22630, OBART04G22650, OBART04G22670, OBART04G22690, OBART04G22730, OBART04G22860, OBART04G22940, OBART04G23060, OBART04G23090, OBART04G23110, OBART04G23120, OBART04G23130, OBART04G23150, OBART04G23170, OBART04G23190, OBART04G23200, OBART04G23220, OBART04G23240, OBART04G23270, OBART04G23330, OBART04G23410, OBART04G23430,
OBART04G23440, OBART04G23490, OBART04G23550, OBART04G23580, OBART04G23590, OBART04G23640, OBART04G23660, OBART04G23670, OBART04G23680, OBART04G23700, OBART04G23740, OBART04G23770, OBART04G23790, OBART04G23860, OBART04G23870, OBART04G23890, OBART04G23940, OBART04G24010, OBART04G24020, OBART04G24040, OBART04G24140, OBART04G24190, OBART04G24200, OBART04G24240, OBART04G24300,
OBART04G24310, OBART04G24330, OBART04G24340, OBART04G24350, OBART04G24370, OBART04G24410, OBART04G24440, OBART04G24460, OBART04G24470, OBART04G24480, OBART04G24500, OBART04G24520, OBART04G24540, OBART04G24610, OBART04G24630, OBART04G24670, OBART04G24680, OBART04G24690, OBART04G24700, OBART04G24730, OBART04G24750, OBART04G24770, OBART04G24790, OBART04G24830, OBART04G24890,
OBART04G24900, OBART04G24950, OBART04G24960, OBART04G25030, OBART04G25040, OBART04G25070, OBART04G25090, OBART04G25100, OBART04G25110, OBART04G25130, OBART04G25150, OBART04G25190, OBART04G25260, OBART04G25290, OBART04G25310, OBART04G25320, OBART04G25360, OBART04G25370, OBART04G25460, OBART04G25480, OBART04G25540, OBART04G25550, OBART04G25570, OBART04G25600, OBART04G25620,
OBART04G25700, OBART04G25720, OBART04G25730, OBART04G25750, OBART04G25790, OBART04G25820, OBART04G25840, OBART04G25850, OBART04G25880, OBART04G25890, OBART04G25920, OBART04G25940, OBART04G25960, OBART04G25990, OBART04G26030, OBART04G26150, OBART04G26210, OBART04G26230, OBART04G26240, OBART04G26310, OBART04G26320, OBART04G26330, OBART04G26340, OBART04G26350, OBART04G26400,
OBART04G26450, OBART04G26460, OBART04G26480, OBART04G26490, OBART04G26510, OBART04G26540, OBART04G26580, OBART04G26650, OBART04G26680, OBART04G26690, OBART04G26700, OBART04G26850, OBART04G26910, OBART04G26920, OBART04G26940, OBART04G26950, OBART04G27000, OBART04G27030, OBART04G27040, OBART04G27090, OBART04G27110, OBART04G27140, OBART04G27170, OBART04G27180, OBART04G27210,
OBART04G27220, OBART04G27250, OBART04G27260, OBART04G27280, OBART04G27290, OBART04G27310, OBART04G27320, OBART04G27330, OBART04G27350, OBART04G27370, OBART04G27450, OBART04G27460, OBART04G27490, OBART04G27520, OBART04G27570, OBART04G27630, OBART04G27640, OBART04G27650, OBART04G27690, OBART04G27720, OBART04G27750, OBART04G27760, OBART04G27780, OBART04G27850, OBART04G27860,
OBART04G27870, OBART04G27880, OBART04G27930, OBART04G27940, OBART04G28020, OBART04G28040, OBART04G28050, OBART04G28060, OBART04G28120, OBART04G28130, OBART04G28170, OBART04G28180, OBART04G28200, OBART04G28230, OBART04G28240, OBART04G28250, OBART04G28260, OBART04G28270, OBART04G28340, OBART04G28370, OBART04G28380, OBART04G28390, OBART04G28410, OBART04G28420, OBART04G28450,
OBART04G28460, OBART04G28470, OBART04G28490, OBART04G28510, OBART04G28530, OBART04G28540, OBART04G28550, OBART04G28560, OBART04G28570, OBART04G28580, OBART04G28630, OBART04G28650, OBART04G28750, OBART04G28760, OBART04G28790, OBART04G28810, OBART04G28850, OBART04G28910, OBART04G28920, OBART04G28960, OBART04G28980, OBART04G28990, OBART04G29030, OBART04G29040, OBART04G29050,
OBART04G29060, OBART04G29120, OBART04G29140, OBART04G29180, OBART04G29260, OBART04G29270, OBART04G29280, OBART04G29290, OBART04G29310, OBART04G29320, OBART04G29330, OBART04G29340, OBART04G29360, OBART04G29370, OBART04G29400, OBART04G29420, OBART04G29450, OBART04G29460, OBART04G29470, OBART04G29490, OBART04G29500, OBART04G29530, OBART04G29550, OBART04G29560, OBART04G29570,
OBART04G29580, OBART04G29600, OBART04G29620, OBART04G29650, OBART04G29660, OBART04G29680, OBART04G29700, OBART04G29730, OBART04G29740, OBART04G29770, OBART04G29780, OBART04G29840, OBART04G29850, OBART04G29880, OBART04G29890, OBART04G29900, OBART04G29910, OBART04G29930, OBART04G29960, OBART04G29970, OBART04G29990, OBART04G30000, OBART04G30020, OBART04G30040, OBART04G30060,
OBART04G30070, OBART04G30080, OBART04G30100, OBART04G30170, OBART04G30190, OBART04G30200, OBART04G30220, OBART04G30230, OBART04G30240, OBART04G30280, OBART04G30290, OBART04G30350, OBART04G30370, OBART04G30380, OBART04G30400, OBART04G30410, OBART04G30430, OBART04G30470, OBART04G30590, OBART04G30630, OBART04G30640, OBART04G30660, OBART04G30700, OBART04G30730, OBART04G30770,
OBART04G30780, OBART04G30790, OBART04G30820, OBART04G30850, OBART04G30910, OBART05G00040, OBART05G00050, OBART05G00060, OBART05G00130, OBART05G00150, OBART05G00190, OBART05G00250, OBART05G00290, OBART05G00320, OBART05G00340, OBART05G00370, OBART05G00380, OBART05G00400, OBART05G00430, OBART05G00440, OBART05G00460, OBART05G00490, OBART05G00520, OBART05G00590, OBART05G00640,
OBART05G00650, OBART05G00670, OBART05G00680, OBART05G00690, OBART05G00700, OBART05G00710, OBART05G00720, OBART05G00770, OBART05G00780, OBART05G00820, OBART05G00840, OBART05G00870, OBART05G00880, OBART05G00890, OBART05G00900, OBART05G00940, OBART05G00950, OBART05G00980, OBART05G00990, OBART05G01010, OBART05G01020, OBART05G01060, OBART05G01070, OBART05G01080, OBART05G01100,
OBART05G01110, OBART05G01130, OBART05G01150, OBART05G01160, OBART05G01180, OBART05G01190, OBART05G01230, OBART05G01250, OBART05G01260, OBART05G01270, OBART05G01290, OBART05G01300, OBART05G01350, OBART05G01420, OBART05G01440, OBART05G01450, OBART05G01490, OBART05G01510, OBART05G01520, OBART05G01530, OBART05G01550, OBART05G01560, OBART05G01570, OBART05G01620, OBART05G01630,
OBART05G01640, OBART05G01670, OBART05G01680, OBART05G01690, OBART05G01780, OBART05G01790, OBART05G01840, OBART05G01850, OBART05G01870, OBART05G01880, OBART05G01890, OBART05G01930, OBART05G01950, OBART05G01960, OBART05G01990, OBART05G02000, OBART05G02020, OBART05G02070, OBART05G02080, OBART05G02090, OBART05G02130, OBART05G02170, OBART05G02210, OBART05G02220, OBART05G02230,
OBART05G02280, OBART05G02320, OBART05G02330, OBART05G02380, OBART05G02430, OBART05G02500, OBART05G02580, OBART05G02590, OBART05G02610, OBART05G02620, OBART05G02670, OBART05G02680, OBART05G02700, OBART05G02710, OBART05G02720, OBART05G02730, OBART05G02740, OBART05G02790, OBART05G02800, OBART05G02810, OBART05G02830, OBART05G02890, OBART05G02900, OBART05G02920, OBART05G02930,
OBART05G02960, OBART05G02970, OBART05G02980, OBART05G02990, OBART05G03000, OBART05G03020, OBART05G03050, OBART05G03100, OBART05G03110, OBART05G03120, OBART05G03130, OBART05G03150, OBART05G03170, OBART05G03180, OBART05G03190, OBART05G03210, OBART05G03220, OBART05G03240, OBART05G03270, OBART05G03350, OBART05G03360, OBART05G03400, OBART05G03440, OBART05G03450, OBART05G03530,
OBART05G03540, OBART05G03550, OBART05G03570, OBART05G03580, OBART05G03590, OBART05G03630, OBART05G03650, OBART05G03670, OBART05G03710, OBART05G03730, OBART05G03740, OBART05G03790, OBART05G03800, OBART05G03810, OBART05G03840, OBART05G03910, OBART05G03950, OBART05G03970, OBART05G03990, OBART05G04000, OBART05G04040, OBART05G04050, OBART05G04060, OBART05G04070, OBART05G04090,
OBART05G04100, OBART05G04130, OBART05G04150, OBART05G04180, OBART05G04190, OBART05G04200, OBART05G04280, OBART05G04360, OBART05G04370, OBART05G04380, OBART05G04390, OBART05G04400, OBART05G04420, OBART05G04460, OBART05G04500, OBART05G04510, OBART05G04520, OBART05G04550, OBART05G04560, OBART05G04570, OBART05G04580, OBART05G04620, OBART05G04680, OBART05G04700, OBART05G04780,
OBART05G04790, OBART05G04820, OBART05G04860, OBART05G04900, OBART05G04910, OBART05G04920, OBART05G04940, OBART05G04960, OBART05G05010, OBART05G05030, OBART05G05040, OBART05G05070, OBART05G05090, OBART05G05100, OBART05G05110, OBART05G05130, OBART05G05150, OBART05G05160, OBART05G05170, OBART05G05180, OBART05G05200, OBART05G05250, OBART05G05290, OBART05G05300, OBART05G05320,
OBART05G05330, OBART05G05340, OBART05G05350, OBART05G05380, OBART05G05400, OBART05G05410, OBART05G05420, OBART05G05430, OBART05G05440, OBART05G05450, OBART05G05460, OBART05G05480, OBART05G05490, OBART05G05500, OBART05G05540, OBART05G05610, OBART05G05620, OBART05G05630, OBART05G05650, OBART05G05690, OBART05G05740, OBART05G05810, OBART05G05840, OBART05G05850, OBART05G05900,
OBART05G05910, OBART05G05930, OBART05G05970, OBART05G06010, OBART05G06020, OBART05G06040, OBART05G06060, OBART05G06070, OBART05G06090, OBART05G06130, OBART05G06210, OBART05G06250, OBART05G06260, OBART05G06330, OBART05G06360, OBART05G06370, OBART05G06380, OBART05G06390, OBART05G06410, OBART05G06420, OBART05G06450, OBART05G06500, OBART05G06510, OBART05G06560, OBART05G06590,
OBART05G06630, OBART05G06640, OBART05G06670, OBART05G06690, OBART05G06770, OBART05G06800, OBART05G06810, OBART05G06820, OBART05G06840, OBART05G06860, OBART05G06870, OBART05G06920, OBART05G06940, OBART05G06960, OBART05G07010, OBART05G07030, OBART05G07040, OBART05G07050, OBART05G07080, OBART05G07100, OBART05G07180, OBART05G07220, OBART05G07240, OBART05G07250, OBART05G07300,
OBART05G07410, OBART05G07470, OBART05G07540, OBART05G07610, OBART05G07630, OBART05G07660, OBART05G07810, OBART05G07830, OBART05G07840, OBART05G07900, OBART05G07910, OBART05G07920, OBART05G07930, OBART05G07940, OBART05G07950, OBART05G07960, OBART05G07990, OBART05G08030, OBART05G08090, OBART05G08110, OBART05G08120, OBART05G08180, OBART05G08240, OBART05G08290, OBART05G08320,
OBART05G08330, OBART05G08380, OBART05G08420, OBART05G08460, OBART05G08470, OBART05G08520, OBART05G08530, OBART05G08560, OBART05G08580, OBART05G08600, OBART05G08610, OBART05G08630, OBART05G08640, OBART05G08660, OBART05G08680, OBART05G08690, OBART05G08720, OBART05G08820, OBART05G08860, OBART05G08990, OBART05G09010, OBART05G09070, OBART05G09150, OBART05G09180, OBART05G09210,
OBART05G09380, OBART05G09390, OBART05G09430, OBART05G09450, OBART05G09460, OBART05G09480, OBART05G09490, OBART05G09560, OBART05G09640, OBART05G09700, OBART05G09710, OBART05G09740, OBART05G09860, OBART05G09870, OBART05G09880, OBART05G09970, OBART05G09990, OBART05G10020, OBART05G10060, OBART05G10070, OBART05G10110, OBART05G10160, OBART05G10220, OBART05G10280, OBART05G10340,
OBART05G10360, OBART05G10420, OBART05G10500, OBART05G10530, OBART05G10540, OBART05G10600, OBART05G10660, OBART05G10690, OBART05G10720, OBART05G10740, OBART05G10800, OBART05G10820, OBART05G10840, OBART05G10900, OBART05G10920, OBART05G10940, OBART05G10950, OBART05G10970, OBART05G10990, OBART05G11040, OBART05G11130, OBART05G11180, OBART05G11200, OBART05G11210, OBART05G11250,
OBART05G11260, OBART05G11300, OBART05G11380, OBART05G11390, OBART05G11410, OBART05G11430, OBART05G11470, OBART05G11480, OBART05G11490, OBART05G11500, OBART05G11540, OBART05G11550, OBART05G11610, OBART05G11670, OBART05G11680, OBART05G11720, OBART05G11770, OBART05G11800, OBART05G11930, OBART05G11950, OBART05G11960, OBART05G11970, OBART05G12070, OBART05G12210, OBART05G12310,
OBART05G12320, OBART05G12330, OBART05G12350, OBART05G12360, OBART05G12390, OBART05G12410, OBART05G12420, OBART05G12470, OBART05G12480, OBART05G12520, OBART05G12600, OBART05G12620, OBART05G12640, OBART05G12680, OBART05G12760, OBART05G12790, OBART05G12850, OBART05G12860, OBART05G12890, OBART05G12900, OBART05G12910, OBART05G12920, OBART05G12930, OBART05G12940, OBART05G12950,
OBART05G12970, OBART05G13000, OBART05G13030, OBART05G13070, OBART05G13080, OBART05G13090, OBART05G13110, OBART05G13120, OBART05G13160, OBART05G13180, OBART05G13190, OBART05G13200, OBART05G13250, OBART05G13270, OBART05G13290, OBART05G13300, OBART05G13310, OBART05G13320, OBART05G13340, OBART05G13410, OBART05G13440, OBART05G13450, OBART05G13480, OBART05G13490, OBART05G13500,
OBART05G13550, OBART05G13560, OBART05G13620, OBART05G13630, OBART05G13640, OBART05G13650, OBART05G13680, OBART05G13700, OBART05G13730, OBART05G13740, OBART05G13750, OBART05G13790, OBART05G13800, OBART05G13820, OBART05G13830, OBART05G13870, OBART05G13900, OBART05G13950, OBART05G14010, OBART05G14040, OBART05G14050, OBART05G14070, OBART05G14080, OBART05G14100, OBART05G14110,
OBART05G14120, OBART05G14130, OBART05G14140, OBART05G14150, OBART05G14200, OBART05G14210, OBART05G14220, OBART05G14250, OBART05G14280, OBART05G14370, OBART05G14380, OBART05G14460, OBART05G14470, OBART05G14500, OBART05G14520, OBART05G14560, OBART05G14570, OBART05G14610, OBART05G14620, OBART05G14630, OBART05G14700, OBART05G14710, OBART05G14770, OBART05G14850, OBART05G14880,
OBART05G14900, OBART05G14940, OBART05G14960, OBART05G14980, OBART05G15030, OBART05G15050, OBART05G15070, OBART05G15080, OBART05G15110, OBART05G15140, OBART05G15150, OBART05G15260, OBART05G15290, OBART05G15310, OBART05G15350, OBART05G15390, OBART05G15470, OBART05G15540, OBART05G15550, OBART05G15560, OBART05G15630, OBART05G15670, OBART05G15690, OBART05G15700, OBART05G15720,
OBART05G15730, OBART05G15780, OBART05G15790, OBART05G15800, OBART05G15810, OBART05G15860, OBART05G15870, OBART05G15880, OBART05G15900, OBART05G15920, OBART05G15930, OBART05G15970, OBART05G16020, OBART05G16030, OBART05G16050, OBART05G16060, OBART05G16130, OBART05G16140, OBART05G16180, OBART05G16200, OBART05G16220, OBART05G16240, OBART05G16340, OBART05G16380, OBART05G16390,
OBART05G16400, OBART05G16420, OBART05G16430, OBART05G16460, OBART05G16470, OBART05G16480, OBART05G16490, OBART05G16520, OBART05G16560, OBART05G16570, OBART05G16590, OBART05G16630, OBART05G16640, OBART05G16680, OBART05G16760, OBART05G16770, OBART05G16780, OBART05G16790, OBART05G16810, OBART05G16890, OBART05G16900, OBART05G16910, OBART05G16940, OBART05G16980, OBART05G17000,
OBART05G17010, OBART05G17020, OBART05G17050, OBART05G17070, OBART05G17090, OBART05G17100, OBART05G17110, OBART05G17130, OBART05G17290, OBART05G17330, OBART05G17340, OBART05G17370, OBART05G17380, OBART05G17390, OBART05G17410, OBART05G17420, OBART05G17440, OBART05G17450, OBART05G17460, OBART05G17470, OBART05G17490, OBART05G17560, OBART05G17570, OBART05G17590, OBART05G17610,
OBART05G17620, OBART05G17700, OBART05G17710, OBART05G17730, OBART05G17740, OBART05G17780, OBART05G17800, OBART05G17830, OBART05G17860, OBART05G17870, OBART05G17900, OBART05G17910, OBART05G17960, OBART05G17990, OBART05G18010, OBART05G18040, OBART05G18070, OBART05G18080, OBART05G18090, OBART05G18160, OBART05G18210, OBART05G18250, OBART05G18260, OBART05G18270, OBART05G18280,
OBART05G18310, OBART05G18320, OBART05G18410, OBART05G18430, OBART05G18440, OBART05G18450, OBART05G18550, OBART05G18560, OBART05G18640, OBART05G18660, OBART05G18690, OBART05G18710, OBART05G18740, OBART05G18750, OBART05G18770, OBART05G18800, OBART05G18820, OBART05G18850, OBART05G18880, OBART05G19000, OBART05G19010, OBART05G19020, OBART05G19050, OBART05G19080, OBART05G19090,
OBART05G19110, OBART05G19120, OBART05G19130, OBART05G19160, OBART05G19170, OBART05G19200, OBART05G19220, OBART05G19230, OBART05G19290, OBART05G19310, OBART05G19330, OBART05G19340, OBART05G19350, OBART05G19360, OBART05G19450, OBART05G19530, OBART05G19540, OBART05G19610, OBART05G19710, OBART05G19760, OBART05G19840, OBART05G19850, OBART05G19860, OBART05G19870, OBART05G19880,
OBART05G19910, OBART05G19940, OBART05G19950, OBART05G19980, OBART05G20040, OBART05G20070, OBART05G20080, OBART05G20180, OBART05G20190, OBART05G20210, OBART05G20240, OBART05G20250, OBART05G20280, OBART05G20290, OBART05G20310, OBART05G20320, OBART05G20360, OBART05G20390, OBART05G20410, OBART05G20420, OBART05G20480, OBART05G20490, OBART05G20510, OBART05G20530, OBART05G20560,
OBART05G20570, OBART05G20580, OBART05G20640, OBART05G20660, OBART05G20680, OBART05G20690, OBART05G20720, OBART05G20730, OBART05G20740, OBART05G20760, OBART05G20810, OBART05G20910, OBART05G20940, OBART05G20960, OBART05G20980, OBART05G21040, OBART05G21050, OBART05G21060, OBART05G21080, OBART05G21110, OBART05G21190, OBART05G21210, OBART05G21270, OBART05G21290, OBART05G21310,
OBART05G21330, OBART05G21360, OBART05G21410, OBART05G21440, OBART05G21520, OBART05G21550, OBART05G21560, OBART05G21570, OBART05G21580, OBART05G21600, OBART05G21610, OBART05G21620, OBART05G21650, OBART05G21660, OBART05G21710, OBART05G21770, OBART05G21790, OBART05G21810, OBART05G21820, OBART05G21830, OBART05G21840, OBART05G21850, OBART05G21880, OBART05G21930, OBART05G21990,
OBART05G22000, OBART05G22010, OBART05G22070, OBART05G22100, OBART05G22140, OBART05G22160, OBART05G22180, OBART05G22220, OBART05G22240, OBART05G22270, OBART05G22280, OBART05G22300, OBART05G22310, OBART05G22370, OBART05G22400, OBART05G22430, OBART05G22490, OBART05G22500, OBART05G22540, OBART05G22580, OBART05G22630, OBART05G22690, OBART05G22700, OBART05G22710, OBART05G22720,
OBART05G22740, OBART05G22750, OBART05G22770, OBART05G22810, OBART05G22820, OBART05G22860, OBART05G22890, OBART05G22910, OBART05G22950, OBART05G22960, OBART05G23020, OBART05G23030, OBART05G23080, OBART05G23090, OBART05G23100, OBART05G23240, OBART05G23270, OBART05G23340, OBART05G23390, OBART05G23400, OBART05G23410, OBART05G23430, OBART05G23480, OBART05G23510, OBART05G23520,
OBART05G23540, OBART05G23550, OBART05G23570, OBART05G23580, OBART05G23590, OBART05G23600, OBART05G23620, OBART05G23630, OBART05G23650, OBART05G23660, OBART05G23720, OBART05G23770, OBART05G23850, OBART05G23860, OBART05G23910, OBART05G23920, OBART05G23930, OBART05G23950, OBART05G23960, OBART05G24010, OBART05G24020, OBART05G24040, OBART05G24100, OBART05G24110, OBART05G24160,
OBART05G24180, OBART05G24210, OBART05G24240, OBART05G24260, OBART05G24310, OBART05G24340, OBART05G24370, OBART05G24410, OBART05G24450, OBART05G24480, OBART05G24490, OBART05G24530, OBART05G24580, OBART05G24620, OBART05G24680, OBART05G24690, OBART05G24700, OBART05G24710, OBART05G24740, OBART05G24770, OBART05G24780, OBART05G24800, OBART05G24820, OBART05G24830, OBART05G24840,
OBART05G24870, OBART05G24900, OBART05G24920, OBART05G24930, OBART05G24940, OBART05G24950, OBART05G24970, OBART05G24990, OBART05G25010, OBART05G25030, OBART05G25040, OBART05G25060, OBART05G25100, OBART05G25120, OBART05G25160, OBART05G25180, OBART05G25230, OBART05G25250, OBART05G25260, OBART05G25280, OBART05G25310, OBART05G25320, OBART05G25330, OBART05G25340, OBART05G25360,
OBART05G25370, OBART05G25380, OBART05G25390, OBART05G25420, OBART05G25460, OBART05G25470, OBART05G25480, OBART05G25510, OBART05G25550, OBART05G25560, OBART05G25590, OBART05G25610, OBART05G25710, OBART05G25760, OBART05G25780, OBART05G25790, OBART05G25820, OBART05G25830, OBART05G25840, OBART05G25850, OBART05G25860, OBART05G25920, OBART05G25930, OBART05G25960, OBART05G25980,
OBART05G25990, OBART05G26020, OBART05G26030, OBART05G26050, OBART05G26070, OBART05G26100, OBART05G26110, OBART05G26120, OBART05G26160, OBART05G26180, OBART05G26190, OBART05G26200, OBART05G26210, OBART05G26220, OBART05G26240, OBART05G26300, OBART05G26330, OBART05G26410, OBART05G26430, OBART05G26440, OBART05G26460, OBART05G26500, OBART05G26520, OBART05G26530, OBART05G26560,
OBART05G26570, OBART05G26590, OBART05G26620, OBART05G26630, OBART05G26650, OBART05G26690, OBART05G26720, OBART05G26770, OBART05G26780, OBART05G26800, OBART05G26810, OBART05G26840, OBART05G26850, OBART05G26860, OBART05G26870, OBART05G26880, OBART05G26900, OBART05G26930, OBART05G26940, OBART05G26970, OBART05G26980, OBART05G27020, OBART05G27030, OBART05G27060, OBART05G27070,
OBART05G27080, OBART05G27100, OBART05G27110, OBART05G27120, OBART05G27210, OBART05G27220, OBART05G27240, OBART05G27250, OBART05G27270, OBART05G27310, OBART05G27320, OBART05G27370, OBART05G27410, OBART05G27450, OBART05G27460, OBART05G27500, OBART05G27520, OBART05G27540, OBART05G27550, OBART05G27580, OBART05G27600, OBART05G27630, OBART05G27640, OBART05G27700, OBART05G27750,
OBART05G27830, OBART05G27870, OBART05G27920, OBART05G27950, OBART05G27980, OBART05G27990, OBART05G28060, OBART05G28080, OBART05G28110, OBART05G28130, OBART05G28170, OBART05G28200, OBART05G28220, OBART05G28230, OBART05G28280, OBART05G28290, OBART06G00010, OBART06G00020, OBART06G00030, OBART06G00130, OBART06G00160, OBART06G00220, OBART06G00250, OBART06G00290, OBART06G00320,
OBART06G00340, OBART06G00400, OBART06G00420, OBART06G00460, OBART06G00500, OBART06G00530, OBART06G00560, OBART06G00570, OBART06G00590, OBART06G00680, OBART06G00700, OBART06G00740, OBART06G00760, OBART06G00830, OBART06G00850, OBART06G00890, OBART06G00900, OBART06G00940, OBART06G00980, OBART06G01020, OBART06G01030, OBART06G01070, OBART06G01110, OBART06G01120, OBART06G01140,
OBART06G01160, OBART06G01180, OBART06G01200, OBART06G01210, OBART06G01230, OBART06G01260, OBART06G01280, OBART06G01290, OBART06G01340, OBART06G01400, OBART06G01440, OBART06G01490, OBART06G01500, OBART06G01530, OBART06G01630, OBART06G01640, OBART06G01660, OBART06G01680, OBART06G01730, OBART06G01770, OBART06G01790, OBART06G01830, OBART06G01850, OBART06G01880, OBART06G01910,
OBART06G01930, OBART06G01970, OBART06G02020, OBART06G02050, OBART06G02080, OBART06G02090, OBART06G02120, OBART06G02130, OBART06G02150, OBART06G02160, OBART06G02170, OBART06G02190, OBART06G02200, OBART06G02220, OBART06G02260, OBART06G02280, OBART06G02300, OBART06G02310, OBART06G02320, OBART06G02330, OBART06G02350, OBART06G02360, OBART06G02370, OBART06G02380, OBART06G02390,
OBART06G02420, OBART06G02470, OBART06G02540, OBART06G02600, OBART06G02650, OBART06G02660, OBART06G02680, OBART06G02700, OBART06G02800, OBART06G02810, OBART06G02830, OBART06G02860, OBART06G02940, OBART06G02960, OBART06G03030, OBART06G03050, OBART06G03070, OBART06G03080, OBART06G03120, OBART06G03170, OBART06G03180, OBART06G03190, OBART06G03240, OBART06G03260, OBART06G03270,
OBART06G03280, OBART06G03310, OBART06G03320, OBART06G03330, OBART06G03340, OBART06G03350, OBART06G03390, OBART06G03420, OBART06G03480, OBART06G03490, OBART06G03520, OBART06G03570, OBART06G03590, OBART06G03640, OBART06G03670, OBART06G03680, OBART06G03700, OBART06G03770, OBART06G03880, OBART06G03890, OBART06G03900, OBART06G03940, OBART06G03950, OBART06G03990, OBART06G04000,
OBART06G04010, OBART06G04030, OBART06G04060, OBART06G04090, OBART06G04100, OBART06G04130, OBART06G04140, OBART06G04160, OBART06G04170, OBART06G04200, OBART06G04220, OBART06G04230, OBART06G04240, OBART06G04250, OBART06G04290, OBART06G04340, OBART06G04350, OBART06G04450, OBART06G04460, OBART06G04480, OBART06G04520, OBART06G04550, OBART06G04560, OBART06G04570, OBART06G04580,
OBART06G04630, OBART06G04660, OBART06G04680, OBART06G04690, OBART06G04710, OBART06G04720, OBART06G04730, OBART06G04740, OBART06G04750, OBART06G04760, OBART06G04770, OBART06G04780, OBART06G04830, OBART06G04840, OBART06G04850, OBART06G04860, OBART06G04870, OBART06G04890, OBART06G04910, OBART06G04930, OBART06G04940, OBART06G04950, OBART06G04980, OBART06G04990, OBART06G05010,
OBART06G05030, OBART06G05100, OBART06G05130, OBART06G05140, OBART06G05150, OBART06G05170, OBART06G05210, OBART06G05220, OBART06G05230, OBART06G05250, OBART06G05260, OBART06G05270, OBART06G05280, OBART06G05290, OBART06G05310, OBART06G05330, OBART06G05340, OBART06G05400, OBART06G05420, OBART06G05440, OBART06G05450, OBART06G05470, OBART06G05480, OBART06G05490, OBART06G05500,
OBART06G05570, OBART06G05580, OBART06G05590, OBART06G05640, OBART06G05650, OBART06G05660, OBART06G05690, OBART06G05710, OBART06G05800, OBART06G05810, OBART06G05850, OBART06G05870, OBART06G05880, OBART06G05910, OBART06G05920, OBART06G05960, OBART06G06080, OBART06G06090, OBART06G06110, OBART06G06120, OBART06G06130, OBART06G06140, OBART06G06170, OBART06G06200, OBART06G06210,
OBART06G06240, OBART06G06250, OBART06G06270, OBART06G06310, OBART06G06320, OBART06G06350, OBART06G06360, OBART06G06440, OBART06G06480, OBART06G06500, OBART06G06560, OBART06G06600, OBART06G06650, OBART06G06670, OBART06G06710, OBART06G06730, OBART06G06750, OBART06G06770, OBART06G06790, OBART06G06830, OBART06G06880, OBART06G06930, OBART06G06950, OBART06G06960, OBART06G06980,
OBART06G06990, OBART06G07010, OBART06G07020, OBART06G07050, OBART06G07120, OBART06G07130, OBART06G07140, OBART06G07150, OBART06G07160, OBART06G07220, OBART06G07230, OBART06G07240, OBART06G07250, OBART06G07270, OBART06G07300, OBART06G07320, OBART06G07330, OBART06G07370, OBART06G07380, OBART06G07420, OBART06G07430, OBART06G07450, OBART06G07460, OBART06G07480, OBART06G07490,
OBART06G07500, OBART06G07530, OBART06G07560, OBART06G07600, OBART06G07640, OBART06G07680, OBART06G07690, OBART06G07700, OBART06G07720, OBART06G07750, OBART06G07760, OBART06G07780, OBART06G07800, OBART06G07830, OBART06G07840, OBART06G07870, OBART06G07880, OBART06G07920, OBART06G07950, OBART06G07960, OBART06G07970, OBART06G08010, OBART06G08050, OBART06G08070, OBART06G08080,
OBART06G08100, OBART06G08110, OBART06G08130, OBART06G08150, OBART06G08180, OBART06G08290, OBART06G08340, OBART06G08360, OBART06G08370, OBART06G08380, OBART06G08420, OBART06G08440, OBART06G08470, OBART06G08540, OBART06G08580, OBART06G08590, OBART06G08600, OBART06G08620, OBART06G08630, OBART06G08650, OBART06G08670, OBART06G08700, OBART06G08710, OBART06G08720, OBART06G08730,
OBART06G08750, OBART06G08760, OBART06G08790, OBART06G08820, OBART06G08880, OBART06G08920, OBART06G08970, OBART06G08980, OBART06G08990, OBART06G09010, OBART06G09060, OBART06G09120, OBART06G09160, OBART06G09230, OBART06G09260, OBART06G09270, OBART06G09280, OBART06G09300, OBART06G09330, OBART06G09350, OBART06G09380, OBART06G09410, OBART06G09440, OBART06G09470, OBART06G09480,
OBART06G09500, OBART06G09510, OBART06G09530, OBART06G09540, OBART06G09550, OBART06G09570, OBART06G09630, OBART06G09650, OBART06G09680, OBART06G09690, OBART06G09710, OBART06G09720, OBART06G09730, OBART06G09740, OBART06G09770, OBART06G09810, OBART06G09840, OBART06G09850, OBART06G09860, OBART06G09880, OBART06G09910, OBART06G09920, OBART06G09950, OBART06G09960, OBART06G09980,
OBART06G09990, OBART06G10010, OBART06G10090, OBART06G10120, OBART06G10130, OBART06G10160, OBART06G10180, OBART06G10200, OBART06G10220, OBART06G10250, OBART06G10270, OBART06G10290, OBART06G10300, OBART06G10320, OBART06G10350, OBART06G10370, OBART06G10390, OBART06G10420, OBART06G10460, OBART06G10530, OBART06G10540, OBART06G10600, OBART06G10640, OBART06G10650, OBART06G10730,
OBART06G10750, OBART06G10800, OBART06G10820, OBART06G10860, OBART06G10900, OBART06G10970, OBART06G10980, OBART06G11000, OBART06G11010, OBART06G11020, OBART06G11040, OBART06G11060, OBART06G11070, OBART06G11120, OBART06G11130, OBART06G11140, OBART06G11170, OBART06G11180, OBART06G11200, OBART06G11210, OBART06G11230, OBART06G11310, OBART06G11330, OBART06G11350, OBART06G11400,
OBART06G11410, OBART06G11480, OBART06G11550, OBART06G11560, OBART06G11620, OBART06G11660, OBART06G11670, OBART06G11700, OBART06G11720, OBART06G11760, OBART06G11800, OBART06G11810, OBART06G11840, OBART06G11860, OBART06G11870, OBART06G11890, OBART06G11940, OBART06G11950, OBART06G12010, OBART06G12030, OBART06G12070, OBART06G12080, OBART06G12130, OBART06G12180, OBART06G12200
